# Phytohormone action > signalling peptides > NCRP (non-cysteine-rich-peptide) category > CIF-peptide activity > CIF-precursor polypeptide

Organism: Solanum tuberosum
Source: MapMan bin assignment (PLAZA 5.0)

Genes assigned to this bin (1):
- LOC102589836 (uncharacterized LOC102589836)

Identifier: 11.10.1.4.2
Parent bin: Phytohormone action > signalling peptides > NCRP (non-cysteine-rich-peptide) category > CIF-peptide activity
